Target: FOLR2
Organism: Homo sapiens
Evidence: text mining, prediction, high-throughput screens or automatic expansion of pathway diagrams; not curated as such by hand
Identifier: P14207
Protein name: Folate receptor beta

Text-mined or predicted regulation:
1. SP1 (Transcription factor Sp1) induces transcription of FOLR2 [ExTRI; PMID 16740727]
2. Transcription factors without a cited paper, each regulates transcription of FOLR2: STAT1 [PAZAR, DoRothEA confidence D]